Protein homeostasis > ubiquitin-proteasome system > ubiquitin-fold protein deconjugation > ubiquitin deconjugation > UBP deubiquitinase activities > deubiquitinase (UBP23)
Lolium perenne, MapMan bin assignment (PLAZA 5.0)

Identifier: 19.2.3.1.1.8
Parent bin: Protein homeostasis > ubiquitin-proteasome system > ubiquitin-fold protein deconjugation > ubiquitin deconjugation > UBP deubiquitinase activities

Genes assigned to this bin (2):
- V3.Lp_chr6_0G18414
- V3.Lp_chr7_0.1G1552
